Carbohydrate-active enzymes of one genome, by CAZy family (locus or protein name [GenBank protein]).
Glycoside Hydrolases (GH) in 8 proteins; GlycosylTransferases (GT) in 17 proteins; Carbohydrate Esterases (CE) in 1 proteins; Carbohydrate-Binding Modules (CBM) in 3 proteins

GH13 (1): BARAN1_1291 (AglB) [SQD93313.1]
GH23 (1): BARAN1_0080 [SQD92105.1]
GH31 (1): BARAN1_0950 [SQD92974.1]
GH57 (2): BARAN1_1287 [SQD93309.1]; BARAN1_0976 [SQD93000.1]
GH77 (1): BARAN1_0766 (MalQ) [SQD92790.1]
GH176 (1): BARAN1_0518 [SQD92542.1]
GT2 (5): BARAN1_0754 [SQD92778.1]; BARAN1_0932 [SQD92956.1]; BARAN1_0617 [SQD92641.1]; BARAN1_0616 (EpsJ) [SQD92640.1]; BARAN1_0742 [SQD92766.1]
GT4 (7): BARAN1_0519 (TreT) [SQD92543.1]; BARAN1_1172 [SQD93194.1]; BARAN1_0618 [SQD92642.1]; BARAN1_1151 [SQD93173.1]; BARAN1_0622 [SQD92646.1]; BARAN1_0755 [SQD92779.1]; BARAN1_0619 [SQD92643.1]
GT5 (1): BARAN1_0854 (GlgA) [SQD92878.1]
GT28 (2): BARAN1_0761 (fragment) [SQD92785.1]; BARAN1_0272 (MurG) [SQD92297.1]
GT35 (1): BARAN1_0880 (GlgP) [SQD92904.1]
GT119 (1): BARAN1_0273 (FtsW) [SQD92298.1]
CE9 (1): BARAN1_0870 (NagA) [SQD92894.1]
CBM48 (1): BARAN1_1205 (fragment) [SQD93227.1]
CBM48+GH13 (1): BARAN1_0881 (GlgB) [SQD92905.1]
CBM50+CBM50 (1): BARAN1_0744 [SQD92768.1]

This is Candidatus Bipolaricaulis anaerobius.